A KEGG organism pathway
Organism: Corynebacterium endometrii (Prokaryotes > Bacteria > Actinomycetota > Corynebacterium)
Projected from a reference pathway through KEGG orthologs, so not all of it need apply to this organism.

Genes:
  wecA (CENDO_04760): Decaprenyl-phosphate N-acetylglucosaminephosphotransferase [K02851; EC 2.7.8.33, 2.7.8.35]
  cysE (CENDO_09365): Serine acetyltransferase [K00640; EC 2.3.1.30]

The pathway described above: Exopolysaccharide biosynthesis - Corynebacterium endometrii
KEGG pathway cee00543
Class: Metabolism > Glycan biosynthesis and metabolism
